Clusters of the STRING functional association network
Organism: Populus trichocarpa

Amino acid transporter, transmembrane domain, and Metal-nicotianamine transporter YSL-like: POPTR_T037500, A0A2K1X7D7, A0A2K1X879, A0A2K1X890, A0A2K1Y7V4, A0A2K1YZ34, A0A2K2A754, A0A2K2A758, A0A2K2AR07, A0A2K2AWJ1, A0A2K2AWK2, A0A2K2AWX3, A0A2K2BF90, A0A2K2BVT5, A0A3N7EMH6, A0A3N7FDL8, POPTR_T101466, A0A3N7FS97, A0A3N7G5D6, A0A3N7G8R4, A0A3N7H9Y5, A0A3N7HGF6, A0A3N7HM26, A9PE44_POPTR, B9GHI5_POPTR, B9H0V5_POPTR, B9H4M6_POPTR, B9HCL2_POPTR, B9HE17_POPTR, B9IG71_POPTR, B9MYD0_POPTR, U5FJI2_POPTR, U5GD70_POPTR
Transmembrane amino acid transporter protein, and Metal-nicotianamine transporter YSL-like: POPTR_T037500, A0A2K1X7D7, A0A2K1X890, A0A2K1Y7V4, A0A2K1YZ34, A0A2K2A754, A0A2K2A758, A0A2K2AWJ1, A0A2K2AWK2, A0A2K2AWX3, A0A2K2BF90, A0A2K2BVT5, A0A3N7EMH6, A0A3N7FDL8, POPTR_T101466, A0A3N7G5D6, A0A3N7G8R4, A0A3N7HGF6, A0A3N7HM26, A9PE44_POPTR, B9GHI5_POPTR, B9H0V5_POPTR, B9H4M6_POPTR, B9HCL2_POPTR, B9HE17_POPTR, B9IG71_POPTR, B9MYD0_POPTR, U5GD70_POPTR
Transmembrane amino acid transporter protein, and Metal-nicotianamine transporter YSL-like: A0A2K1X7D7, A0A2K1X890, A0A2K1YZ34, A0A2K2A754, A0A2K2AWJ1, A0A2K2AWK2, A0A2K2AWX3, A0A2K2BF90, A0A2K2BVT5, A0A3N7FDL8, POPTR_T101466, A0A3N7G5D6, A0A3N7G8R4, A0A3N7HM26, A9PE44_POPTR, B9GHI5_POPTR, B9H0V5_POPTR, B9HCL2_POPTR, B9HE17_POPTR, B9IG71_POPTR, B9MYD0_POPTR, U5GD70_POPTR
Transmembrane amino acid transporter protein, and Metal-nicotianamine transporter YSL-like: A0A2K1X7D7, A0A2K1X890, A0A2K2A754, A0A2K2AWJ1, A0A2K2AWK2, A0A2K2AWX3, POPTR_T101466, A0A3N7G5D6, A0A3N7HM26, B9HCL2_POPTR, B9HE17_POPTR, B9IG71_POPTR
Transmembrane amino acid transporter protein: A0A2K1X7D7, A0A2K2AWJ1, A0A2K2AWX3, A0A3N7HM26, B9IG71_POPTR
Mixed, incl. Phospholipase-like, and Cwf19-like protein: A0A2K1Z2H3, A0A2K2AWA6, A0A3N7EMY1, B9HL30_POPTR, B9IIR7_POPTR, U5GUC4_POPTR
Mixed, incl. Dehiscence, and Siderophore-dependent iron import into cell: A0A2K2BF90, A0A2K2BVT5, A9PE44_POPTR, B9H0V5_POPTR, B9MYD0_POPTR
Mixed, incl. Tryptophan transport, and Siderophore-dependent iron import into cell: A0A2K1X8T5, A0A2K1Y7Z5, A0A2K2BH85, A0A2K2BUF7, A0A3N7G6E6, A0A3N7G7T7, B9HN27_POPTR
Enoyl-CoA hydratase/isomerase domain, and Transmembrane amino acid transporter protein: A0A2K1Z7B7, A0A3N7GG29, U5FH67_POPTR, U5GP53_POPTR, U5GSD9_POPTR
Auxin transmembrane transporter activity, and AIP/AIPL1/TTC9: A0A2K1X6Z6, A0A2K1XD86, A0A2K1ZAL8, A0A2K1ZMS5, A0A2K2ACY2, A0A3N7FZQ3, A0A3N7HLN6, A9PAE8_POPTR, A9PAI6_POPTR, A9PEC6_POPTR, A9PH79_POPTR, B9GFA1_POPTR, B9GFC6_POPTR, B9GUE3_POPTR, B9H0D9_POPTR, B9H175_POPTR, B9H1N9_POPTR, B9H353_POPTR, B9HW90_POPTR, B9I2E8_POPTR, B9IN41_POPTR, POPTR_T058300, B9N158_POPTR, U5FIX8_POPTR, U5G2Z4_POPTR, U5GAD2_POPTR
Auxin transmembrane transporter activity, and AIP/AIPL1/TTC9: A0A2K1XD86, A0A3N7FZQ3, A0A3N7HLN6, A9PAI6_POPTR, A9PEC6_POPTR, A9PH79_POPTR, B9GFA1_POPTR, B9GFC6_POPTR, B9GUE3_POPTR, B9H175_POPTR, B9I2E8_POPTR, B9IN41_POPTR, U5GAD2_POPTR
Pigmentation, and Auxin efflux carrier, plant type: A0A2K1XD86, A9PH79_POPTR, B9GFA1_POPTR, B9GUE3_POPTR, B9IN41_POPTR
Mixed, incl. Splicing factor Yju2, and Pre-mRNA-processing factor 17: A0A2K2A715, A0A2K2AK13, A0A2K2CA36, A0A2K2CBQ7, A0A3N7FGP9, A9PGF9_POPTR, B9HBS4_POPTR, B9HKV8_POPTR, B9HR45_POPTR, B9HSV2_POPTR, B9HY36_POPTR, B9I2T5_POPTR, B9IBC9_POPTR, B9IE19_POPTR, B9IGD9_POPTR, U5FN24_POPTR
Mixed, incl. Splicing factor Yju2, and Phospholipase-like: A0A2K2A715, A0A2K2CA36, A0A2K2CBQ7, A9PGF9_POPTR, B9HR45_POPTR, B9HY36_POPTR, B9I2T5_POPTR, B9IBC9_POPTR, B9IGD9_POPTR, U5FN24_POPTR
Auxin transmembrane transporter activity, and WAT1-related protein: A0A2K1X6Z6, A0A2K1ZMS5, A9PAE8_POPTR, B9H0D9_POPTR, B9HW90_POPTR, POPTR_T058300, B9N158_POPTR, U5FIX8_POPTR
Mixed, incl. Bacterial extracellular solute-binding proteins, family 3, and Piezo non-specific cation channel, R-Ras-binding domain: POPTR_T050900, POPTR_T035900, A0A2K2AQ72, A0A2K2AQ79, A0A2K2BM93, POPTR_T108532, B9HC75_POPTR, B9HCA3_POPTR, B9HLG5_POPTR, B9HNC1_POPTR, B9HWL0_POPTR, B9I9T8_POPTR
Mixed, incl. Piezo non-specific cation channel, R-Ras-binding domain, and Domain of unknown function DUF4050: POPTR_T050900, POPTR_T035900, A0A2K2BM93, POPTR_T108532, B9HLG5_POPTR, B9HNC1_POPTR, B9HWL0_POPTR
Protein SODIUM POTASSIUM ROOT DEFECTIVE 1-3/ATX1, and Bacterial extracellular solute-binding proteins, family 3: A0A2K2AQ72, A0A2K2AQ79, B9HC75_POPTR, B9HCA3_POPTR, B9I9T8_POPTR
Mixed, incl. mRNA splicing factor Cwf21 domain, and Positive regulation of protein-containing complex assembly: A0A2K2A715, A0A2K2CBQ7, B9HY36_POPTR, B9IGD9_POPTR, U5FN24_POPTR
Mixed, incl. Phenazine biosynthesis PhzF protein, and HAD-superfamily hydrolase, subfamily IA, REG-2-like: POPTR_T166200, POPTR_T166000, A0A2K1X8C9, A0A2K1YFP8, A0A2K1YVQ2, A0A2K1YVU3, A0A2K1ZQW0, A0A2K2B5F9, A0A3N7ES22, A0A3N7FJA3, A0A3N7G2K1, A0A3N7G6I4, B9GT84_POPTR, B9GYF6_POPTR, B9H7C1_POPTR, B9H7V0_POPTR, B9H943_POPTR, B9H9D4_POPTR, B9IHS0_POPTR, B9IKP4_POPTR, U5FPB8_POPTR, U5GNY8_POPTR
Mixed, incl. Phenazine biosynthesis PhzF protein, and HAD-superfamily hydrolase, subfamily IA, REG-2-like: POPTR_T166200, POPTR_T166000, A0A2K1YFP8, A0A2K1YVQ2, A0A2K1YVU3, A0A3N7FJA3, A0A3N7G6I4, B9GYF6_POPTR, B9H943_POPTR, B9H9D4_POPTR, B9IHS0_POPTR, B9IKP4_POPTR, U5FPB8_POPTR
Gas transport, and HAD-superfamily hydrolase, subfamily IA, REG-2-like: A0A2K1YFP8, B9GYF6_POPTR, B9H9D4_POPTR, B9IKP4_POPTR, U5FPB8_POPTR
Phenazine biosynthesis PhzF protein, and HAD-superfamily hydrolase, subfamily IA, REG-2-like: POPTR_T166200, POPTR_T166000, A0A2K1YVU3, B9H943_POPTR, B9IHS0_POPTR
Fluoride transmembrane transport, and peptidyl-L-cysteine S-palmitoylation: A0A2K1ZQW0, A0A3N7G2K1, B9GT84_POPTR, B9H7C1_POPTR, B9H7V0_POPTR
Mostly uncharacterized, incl. E3 ubiquitin-protein ligase SINA-like, plant, and Glycosyl transferase family 2: A0A2K1WT67, A0A2K1WU32, A0A2K1X518, A0A2K1X6Y9, A0A2K1X840, A0A2K1YGB7, A0A2K1YJY2, A0A2K1YK08, A0A2K1YQY9, A0A2K1Z730, A0A2K1Z733, A0A2K1Z7Q6, A0A2K2AR71, A0A2K2AWW0, A0A2K2B390, A0A2K2BN19, A0A2K2C8E9, A0A3N7EUG8, A0A3N7EZK1, A0A3N7F621, A0A3N7FJP6, A0A3N7FLR0, A0A3N7FLZ4, A0A3N7FRL4, A0A3N7GAN9, B9GNL0_POPTR, B9GQ09_POPTR, B9GSJ8_POPTR, B9H8M2_POPTR, B9HBI4_POPTR, B9HY66_POPTR, B9IJY4_POPTR, B9IM83_POPTR, B9MUP8_POPTR, B9MVJ1_POPTR, B9N5D6_POPTR
Mixed, incl. Transmembrane protein TMEM64, and Glycosyl transferase family 2: A0A2K1WT67, A0A2K1WU32, A0A2K1YJY2, A0A2K1YK08, A0A2K1YQY9, A0A2K2AWW0, A0A3N7EZK1, A0A3N7FJP6, A0A3N7FLR0, A0A3N7FRL4, A0A3N7GAN9, B9GNL0_POPTR, B9GSJ8_POPTR, B9H8M2_POPTR, B9HBI4_POPTR, B9HY66_POPTR, B9IM83_POPTR, B9MVJ1_POPTR, B9N5D6_POPTR
Mixed, incl. Transmembrane protein TMEM64, and Folate-biopterin transporter: A0A2K1WU32, A0A2K1YJY2, A0A2K1YK08, A0A2K2AWW0, A0A3N7FJP6, A0A3N7FLR0, B9GSJ8_POPTR, B9HY66_POPTR, B9IM83_POPTR, B9N5D6_POPTR
Transmembrane protein TMEM64, and AT-hook motif nuclear-localized protein: A0A2K2AWW0, A0A3N7FJP6, A0A3N7FLR0, B9HY66_POPTR, B9N5D6_POPTR
Mixed, incl. Protein storage vacuole, and 11-S seed storage protein, plant: A0A2K1YQY9, A0A3N7EZK1, A0A3N7GAN9, B9GNL0_POPTR, B9H8M2_POPTR, B9MVJ1_POPTR
Mixed, incl. E3 ubiquitin-protein ligase SINA-like, plant, and Collagen catabolic process: A0A2K1X518, A0A2K1X6Y9, A0A2K1X840, A0A2K1YGB7, A0A2K1Z730, A0A2K1Z733, A0A2K1Z7Q6, A0A2K2AR71, A0A2K2B390, A0A2K2BN19, A0A2K2C8E9, A0A3N7EUG8, A0A3N7F621, A0A3N7FLZ4, B9GQ09_POPTR, B9IJY4_POPTR, B9MUP8_POPTR
E3 ubiquitin-protein ligase SINA-like, plant, and Adaptor protein Cbl, N-terminal domain superfamily: A0A2K1X6Y9, A0A2K1X840, A0A2K2AR71, A0A3N7FLZ4, B9GQ09_POPTR
Mixed, incl. Collagen catabolic process, and E3 ubiquitin-protein ligase SINA-like, plant: A0A2K1Z730, A0A2K1Z733, A0A2K2B390, A0A2K2BN19, A0A3N7EUG8, A0A3N7F621, B9MUP8_POPTR
Defensin-like protein 20-28, and Protein down-regulated in DIF1 11: A0A2K1XEZ0, POPTR_T059400, B9HRY2_POPTR, U5FJH3_POPTR, POPTR_T174500
Mixed, incl. 25S rRNA (uridine-N(3))-methyltransferase BMT5-like, and Polyketide cyclase/dehydrase-like ORF3: A0A2K1WV17, A0A2K1X8L5, A0A2K1XWN0, A0A2K1YCP6, A0A2K1YK68, A0A2K2A866, A0A2K2C2C2, A0A2K2CCX1, A0A3N7EZE8, A0A3N7EZJ5, POPTR_T143101, A0A3N7FS60, A0A3N7G791, A0A3N7GAY3, A0A3N7GLE4, A9P944_POPTR, B9GSY3_POPTR, B9GT44_POPTR, B9GZV3_POPTR, B9HC09_POPTR, B9HPQ9_POPTR, B9I121_POPTR, B9I9D9_POPTR, B9IET3_POPTR, B9N6K0_POPTR, B9N9D5_POPTR, U5FY49_POPTR, U5GS90_POPTR, U5GU01_POPTR
Mixed, incl. 25S rRNA (uridine-N(3))-methyltransferase BMT5-like, and Polyketide cyclase/dehydrase-like ORF3: A0A2K1XWN0, A0A2K2C2C2, A0A2K2CCX1, A0A3N7EZE8, POPTR_T143101, B9GSY3_POPTR, B9GZV3_POPTR, B9HPQ9_POPTR, B9I121_POPTR, B9I9D9_POPTR, B9IET3_POPTR, B9N6K0_POPTR, B9N9D5_POPTR, U5FY49_POPTR, U5GS90_POPTR, U5GU01_POPTR
Mixed, incl. 25S rRNA (uridine-N(3))-methyltransferase BMT5-like, and Polyketide cyclase/dehydrase-like ORF3: A0A2K2C2C2, A0A2K2CCX1, POPTR_T143101, B9GSY3_POPTR, B9GZV3_POPTR, B9I121_POPTR, B9I9D9_POPTR, B9N9D5_POPTR, U5FY49_POPTR, U5GS90_POPTR, U5GU01_POPTR
Polyketide cyclase/dehydrase-like ORF3, and AWPM-19-like: B9GSY3_POPTR, B9I121_POPTR, B9I9D9_POPTR, B9N9D5_POPTR, U5FY49_POPTR, U5GS90_POPTR
Pre-mRNA-processing factor 17, and PRP4-like superfamily: A0A2K2AK13, B9HBS4_POPTR, B9HKV8_POPTR, B9HSV2_POPTR, B9IE19_POPTR
Mixed, incl. 25S rRNA (uridine-N(3))-methyltransferase BMT5-like, and ParB/Sulfiredoxin superfamily: A0A2K1WV17, A0A2K1X8L5, A0A2K1YCP6, A0A2K1YK68, A0A2K2A866, A0A3N7EZJ5, A0A3N7FS60, A0A3N7G791, A0A3N7GAY3, A0A3N7GLE4, A9P944_POPTR, B9GT44_POPTR, B9HC09_POPTR
25S rRNA (uridine-N(3))-methyltransferase BMT5-like, and Histone peptidyl-prolyl isomerization: A0A2K1X8L5, A0A2K1YK68, A0A3N7EZJ5, A0A3N7FS60, A0A3N7GAY3, B9GT44_POPTR, B9HC09_POPTR
